Nicotinate and nicotinamide metabolism in Bacteroides zoogleoformans
Subsystem of 28119.4 (emmamglass/ProbioticsAndWomensHealth), a genome-scale metabolic model of Bacteroides zoogleoformans. It holds 14 reactions and 19 genes.
The model file names no subsystems; reactions are grouped by the subsystem or pathway that their identifiers have in BiGG, VMH, KEGG or MetaCyc, so a group may be only a fragment of its pathway.
Identifiers like vow:A9237_09135 are KEGG genes, often of other species, which seem to stand in for this genome's matching genes.

reaction | equation | compartment | EC | gene rule | PMID
rxn38181_c: NAD diphosphatase | H2O + NAD => AMP + 2 H+ + Nicotinamide ribonucleotide | cytosol | 3.6.1.22, 3.6.1.9 | vow:A9237_09135 or pmuc:ING2E5A_2393 | -
rxn30860_c: Nicotinamide ribonucleotide phosphohydrolase | Nicotinamide ribonucleotide + H2O <=> N-Ribosylnicotinamide + Phosphate | cytosol | 3.1.3.5 | bzg:C4H11_06490 or dun:FDZ78_08885 or sala:ESZ53_08050 or bzg:C4H11_05625 or fpla:A4U99_16375 or bzg:C4H11_03940 | -
rxn01646_c: N-Ribosylnicotinamide:orthophosphate ribosyltransferase | Phosphate + N-Ribosylnicotinamide <=> Nicotinamide + H+ + Ribose 1-phosphate | cytosol | 2.4.2.1 | bzg:C4H11_13755 | -
rxn01647_c: Nicotinate D-ribonucleoside:orthophosphate ribosyltransferase | Nicotinate D-ribonucleoside + Phosphate <=> H+ + Niacin + Ribose 1-phosphate | cytosol | 2.4.2.1 | bzg:C4H11_13755 | -
rxn31946_c: Nicotinate Phosphoribosyltransferase | PPi + Nicotinate ribonucleotide <=> PRPP + Niacin | cytosol | 2.4.2.11 | bhf:C3V43_03145 | -
rxn01669_c: Nicotinamide-D-ribonucleotide amidohydrolase | H2O + Nicotinamide ribonucleotide <=> NH3 + Nicotinate ribonucleotide | cytosol | 3.5.1.42 | bzg:C4H11_02005 | -
rxn02400_c: Nicotinate D-ribonucleotide phosphohydrolase | Nicotinate ribonucleotide + H2O => Nicotinate D-ribonucleoside + Phosphate | cytosol | 3.1.3.5 | bzg:C4H11_06490 or dun:FDZ78_08885 or sala:ESZ53_08050 or bzg:C4H11_05625 or fpla:A4U99_16375 or bzg:C4H11_03940 | -
rxn02154_c: Deamino-NAD+ nucleotidohydrolase | Deamido-NAD + H2O <=> AMP + 2 H+ + Nicotinate ribonucleotide | cytosol | 3.6.1.22, 3.6.1.9 | vow:A9237_09135 or pmuc:ING2E5A_2393 | -
rxn35310_c: Atp:Nicotinamide-Nucleotide Adenylyltransferase, Nucleus | ATP + Nicotinate ribonucleotide => PPi + Deamido-NAD | cytosol | 2.7.7.1, 2.7.7.18 | gdj:Gdia_1083 or bzg:C4H11_00425 or afd:Alfi_3278 | -
rxn33083_c: Nad(+) Synthase (Glutamine-Hydrolysing) | H2O + ATP + L-Glutamine + Deamido-NAD => NAD + PPi + AMP + L-Glutamate + 2 H+ | cytosol | 6.3.5.1 | bzg:C4H11_11135 | -
rxn35311_c: Atp:Nicotinamide-Nucleotide Adenylyltransferase, Nucleus | ATP + Nicotinamide ribonucleotide <=> NAD + PPi | cytosol | 2.7.7.1, 2.7.7.18 | gdj:Gdia_1083 or bzg:C4H11_00425 or afd:Alfi_3278 | -
rxn38696_c: Rxnbwi-19.X | ATP + NAD <=> NADP + ADP + H+ | cytosol | 2.7.1.23 | bzg:C4H11_12625 | -
rxn20003_c: L-Aspartate Oxidase | O2 + L-Aspartate => H2O2 + Iminoaspartate | cytosol | 1.4.3.16 | bzg:C4H11_08155 | -
rxn20661_c: Quinolinate Synthase | Glycerone-phosphate + Iminoaspartate => Quinolinate + 2 H2O + Phosphate + H+ | cytosol | 2.5.1.72 | bzg:C4H11_08285 or saga:M5M_19155 | -

Genes: bzg:C4H11_06490, dun:FDZ78_08885, sala:ESZ53_08050, bzg:C4H11_05625, fpla:A4U99_16375, bzg:C4H11_03940, bzg:C4H11_02005, vow:A9237_09135, pmuc:ING2E5A_2393, bzg:C4H11_12625, bzg:C4H11_08285, saga:M5M_19155, bzg:C4H11_11135, gdj:Gdia_1083, bzg:C4H11_00425, afd:Alfi_3278, bhf:C3V43_03145, bzg:C4H11_08155, bzg:C4H11_13755